One subsystem of EMBL GEMs Streptomyces noursei ATCC 11455, a genome-scale metabolic model of Streptomyces noursei ATCC 11455: 3 reactions and 3 genes.
The model file names no subsystems; reactions are grouped by the subsystem or pathway that their identifiers have in BiGG, VMH, KEGG or MetaCyc, so a group may be only a fragment of its pathway.

1. ACP1 FMN, EC 3.1.3.2
   FMN + H2O => Phosphate + Riboflavin  (cytosol)
   Genes: WP_067344106.1

2. GTP cyclohydrolase II
   GTP + 3 H2O => Formate + 2 H+ + Diphosphate + 2 5 Diamino 6 hydroxy 4 5 phosphoribosylamino pyrimidine  (cytosol)
   Genes: WP_067353939.1

3. Diaminohydroxyphosphoribosylaminopyrimidine deaminase
   H+ + H2O + 2 5 Diamino 6 hydroxy 4 5 phosphoribosylamino pyrimidine => 5-Amino-6-(5'-phosphoribosylamino)uracil + Ammonium  (cytosol)
   Genes: WP_067358958.1

Genes: WP_067344106.1, WP_067358958.1, WP_067353939.1

Subsystem: Riboflavin metabolism